Organism: Petunia axillaris
Source: MapMan bin assignment (PLAZA 5.0)

Genes assigned to this bin (1):
- Peaxi162Scf00376g00214

MapMan bin: Carbohydrate metabolism > sucrose metabolism > biosynthesis > cytosolic phosphoglucomutase
Identifier: 3.1.2.5
Parent bin: Carbohydrate metabolism > sucrose metabolism > biosynthesis
